Pyridoxal phosphate biosynthesis in Acidisarcina polymorpha SBC82

Genome GCF_003330725.1 (Acidobacteriota); 4 of 8 orthologous groups present.

- dxs, Deoxyxylulose-5-phosphate synthase (COG1154; EC 2.2.1.7): ACPOL_RS06955 (WP_114206409.1, 629 aa)
  D-glyceraldehyde 3-phosphate + pyruvate + H(+) = 1-deoxy-D-xylulose 5-phosphate + CO2
- pdxH, Pyridoxine/pyridoxamine 5'-phosphate oxidase (COG0259; EC 1.4.3.5): ACPOL_RS17555 (WP_114208207.1, 198 aa)
  (1) pyridoxamine 5'-phosphate + O2 + H2O = pyridoxal 5'-phosphate + H2O2 + NH4(+). (2) pyridoxine 5'-phosphate + O2 = pyridoxal 5'-phosphate + H2O2
- SNZ1, Pyridoxal 5'-phosphate synthase subunit PdxS (COG0214; EC 4.3.3.6): ACPOL_RS25745 (WP_114209587.1, 321 aa)
  aldehydo-D-ribose 5-phosphate + D-glyceraldehyde 3-phosphate + L-glutamine = pyridoxal 5'-phosphate + L-glutamate + phosphate + 3 H2O + H(+)
- SNZ2, Pyridoxal 5'-phosphate synthase subunit PdxT (glutamine amidotransferase) (COG0311; EC 4.3.3.6): ACPOL_RS25750 (WP_114211063.1, 217 aa)
  aldehydo-D-ribose 5-phosphate + D-glyceraldehyde 3-phosphate + L-glutamine = pyridoxal 5'-phosphate + L-glutamate + phosphate + 3 H2O + H(+)
Not found in this genome: PdxB (COG1052), pdxA (COG1995), pdxJ (COG0854), pdxK (COG2240)
